# Lipid metabolism > phytosterol biosynthesis > plant sterol pathway > sterol C-22 desaturase

Organism: Lotus japonicus
Source: MapMan bin assignment (PLAZA 5.0)

Genes assigned to this bin (2):
- Lj6g0003176
- Lj6g0026599

Identifier: 5.5.1.9
Parent bin: Lipid metabolism > phytosterol biosynthesis > plant sterol pathway
